Histidine metabolism in Paeniglutamicibacter antarcticus W2
Subsystem of EMBL GEMs Paeniglutamicibacter antarcticus W2, a genome-scale metabolic model of Paeniglutamicibacter antarcticus W2. It holds 16 reactions and 17 genes.
The model file names no subsystems; reactions are grouped by the subsystem or pathway that their identifiers have in BiGG, VMH, KEGG or MetaCyc, so a group may be only a fragment of its pathway.

1. Allantoate amidinohydrolase  reversible, EC 3.5.3.4
   Allantoate + H2O <=> (-)-Ureidoglycolate + Urea  (cytosol)
   Genes: WP_068732861.1

2. Phosphoribosylpyrophosphate synthetase, EC 2.7.6.1
   ATP + Alpha-D-Ribose 5-phosphate <=> AMP + H+ + 5-Phospho-alpha-D-ribose 1-diphosphate  (cytosol)
   Genes: WP_068732695.1 or WP_068736764.1

3. ATP phosphoribosyltransferase, EC 2.4.2.17
   ATP + 5-Phospho-alpha-D-ribose 1-diphosphate => Diphosphate + 1-(5-Phosphoribosyl)-ATP  (cytosol)
   Genes: WP_068736188.1

4. Phosphoribosyl-ATP pyrophosphatase, EC 3.6.1.31
   H2O + 1-(5-Phosphoribosyl)-ATP => H+ + Diphosphate + 1-(5-Phosphoribosyl)-AMP  (cytosol)
   Genes: WP_068736190.1

5. Phosphoribosyl-AMP cyclohydrolase, EC 3.5.4.19
   H2O + 1-(5-Phosphoribosyl)-AMP => 1-(5-Phosphoribosyl)-5-[(5-phosphoribosylamino)methylideneamino]imidazole-4-carboxamide  (cytosol)
   Genes: WP_068736673.1

6. 1-(5-phosphoribosyl)-5-[(5-phosphoribosylamino)methylideneamino)imidazole-4-carboxamide isomerase, EC 5.3.1.16
   1-(5-Phosphoribosyl)-5-[(5-phosphoribosylamino)methylideneamino]imidazole-4-carboxamide <=> 5-[(5-phospho-1-deoxyribulos-1-ylamino)methylideneamino]-1-(5-phosphoribosyl)imidazole-4-carboxamide  (cytosol)
   Genes: WP_068732234.1

7. Imidazole-glycerol-3-phosphate synthase, EC 4.1.3.-
   L-Glutamine + 5-[(5-phospho-1-deoxyribulos-1-ylamino)methylideneamino]-1-(5-phosphoribosyl)imidazole-4-carboxamide => 5-Amino-1-(5-Phospho-D-ribosyl)imidazole-4-carboxamide + D-erythro-1-(Imidazol-4-yl)glycerol 3-phosphate + L-Glutamate + H+  (cytosol)
   Genes: WP_068736187.1

8. Imidazoleglycerol-phosphate dehydratase, EC 4.2.1.19
   D-erythro-1-(Imidazol-4-yl)glycerol 3-phosphate => H2O + 3-(Imidazol-4-yl)-2-oxopropyl phosphate  (cytosol)
   Genes: WP_068732238.1

9. Histidinol-phosphate transaminase, EC 2.6.1.9
   L-Glutamate + 3-(Imidazol-4-yl)-2-oxopropyl phosphate => 2-Oxoglutarate + L-Histidinol phosphate  (cytosol)
   Genes: WP_068732240.1 or WP_068735704.1

10. Histidinol-phosphatase, EC 3.1.3.15
   H2O + L-Histidinol phosphate => L-Histidinol + Phosphate  (cytosol)
   Genes: WP_068734839.1

11. Histidinol dehydrogenase, EC 1.1.1.23
   H2O + L-Histidinol + 2 Nicotinamide adenine dinucleotide => 3 H+ + L-Histidine + 2 Nicotinamide adenine dinucleotide - reduced  (cytosol)
   Genes: WP_068736385.1

12. Histidase r, EC 4.3.1.3
   L-Histidine => Ammonium + Urocanate  (cytosol)
   Genes: WP_068738632.1

13. Urocanase, EC 4.2.1.49
   H2O + Urocanate => 4-Imidazolone-5-propanoate  (cytosol)
   Genes: WP_068738748.1

14. Imidazolonepropionase, EC 3.5.2.7
   H2O + 4-Imidazolone-5-propanoate => H+ + N-Formimidoyl-L-glutamate  (cytosol)
   Genes: WP_068738624.1

15. FORGLUIH, EC 3.5.3.13
   2 H+ + H2O + N-Formimidoyl-L-glutamate => Ammonia + N-Formyl-L-glutamate  (cytosol)
   Genes: WP_084382596.1

16. N-Formyl-L-glutamate amidohydrolase, EC 3.5.1.68
   H2O + N-Formyl-L-glutamate => Formate + L-Glutamate + 2 H+  (cytosol)